MapMan bin: Protein homeostasis > ubiquitin-proteasome system > 26S proteasome > 20S core particle > alpha-type components > component alpha type-4
Species: Oryza sativa Japonica Group
Database: MapMan bin assignment (MapMan store resource 541)
Identifier: 19.2.5.1.1.4
Parent bin: Protein homeostasis > ubiquitin-proteasome system > 26S proteasome > 20S core particle > alpha-type components

Genes assigned to this bin (2):
- LOC4346245 (proteasome subunit alpha type-7-A-like)
- LOC4347710 (proteasome subunit alpha type-7-B-like)
